GMP biosynthesis in Dendrothele bispora CBS 962.96

Class: Purine metabolism. Proteins placed by automatic annotation (unreviewed entries).

Sub-pathway: GMP from XMP (L-Gln route)
Step 1 of 1: GMP synthase (glutamine-hydrolyzing) (EC 6.3.5.2). Genes: K435DRAFT_816607 (A0A4S8MPT3)
  XMP + L-glutamine + ATP + H2O = GMP + L-glutamate + AMP + diphosphate + 2 H(+) [RHEA:11680]
